Pyridoxal phosphate biosynthesis in Pseudomonas aeruginosa PAO1

Genome GCF_000006765.1 (Gammaproteobacteria); 6 of 8 orthologous groups present.

- PdxB, 4-phosphoerythronate dehydrogenase (COG1052; EC 1.1.1.290): PA0927 (NP_249618.1, 329 aa), PA2263 (NP_250953.1, 328 aa), PA3896 (NP_252585.1, 325 aa), PA4626 (NP_253316.1, 323 aa)
- dxs, Deoxyxylulose-5-phosphate synthase (COG1154; EC 2.2.1.7): PA4044 (NP_252733.1, 627 aa)
- pdxA, 4-hydroxy-L-threonine phosphate dehydrogenase PdxA (COG1995; EC 1.1.1.262): PA0593 (NP_249284.1, 328 aa), PA2212 (NP_250902.1, 337 aa)
- pdxJ, Pyridoxine 5'-phosphate synthase PdxJ (COG0854; EC 2.6.99.2): PA0773 (NP_249464.1, 248 aa)
- pdxK, Pyridoxal/pyridoxine/pyridoxamine kinase (COG2240; EC 2.7.1.35): PA5516 (NP_254203.1, 288 aa)
- pdxH, Pyridoxine/pyridoxamine 5'-phosphate oxidase (COG0259; EC 1.4.3.5): PA1049 (NP_249740.1, 215 aa), PA1905 (NP_252905.1, 215 aa), PA4216 (NP_252906.1, 214 aa)
Not found in this genome: SNZ1 (COG0214), SNZ2 (COG0311)
